Organism: Brassica napus
Source: MapMan bin assignment (PLAZA 5.0)

Genes assigned to this bin (3):
- C05p18230
- C08p19710
- A06p15920

MapMan bin: Lipid metabolism > lipid trafficking > endoplasmic reticulum-plastid lipid transfer > TGD lipid importer complex > permease component TGD1
Identifier: 5.8.2.2.1
Parent bin: Lipid metabolism > lipid trafficking > endoplasmic reticulum-plastid lipid transfer > TGD lipid importer complex
